One subsystem of EMBL GEMs Yangia pacifica DSM 26894, a genome-scale metabolic model of Yangia pacifica DSM 26894: 4 reactions and 3 genes.
The model file names no subsystems; reactions are grouped by the subsystem or pathway that their identifiers have in BiGG, VMH, KEGG or MetaCyc, so a group may be only a fragment of its pathway.

1. Adenosine 5'-phosphosulfate reductase;, EC 1.8.4.10
   Adenosine 5'-phosphosulfate + Reduced thioredoxin -> AMP + 2 H+ + Sulfite + Oxidized thioredoxin  (cytosol)
   Genes: WP_092426511.1

2. FMNH2 dependent monooxygenase
   Reduced FMN + O2 + Taurine -> Aminoacetaldehyde + FMN + H+ + H2O + Sulfite  (cytosol)
   Genes: WP_092427139.1

3. Aminoacetaldehyde oxidation
   Aminoacetaldehyde + H2O + NAD+ -> Glycine + 2 H+ + NADH  (cytosol)
   Genes: WP_092425066.1

4. Metanesulfonate reductase  NADPH2, EC 1.8.2.2
   3 H2O + 3 NADP+ + Methanethiol <-> 4 H+ + Methanesulfonate + 3 NADPH  (cytosol)

Genes: WP_092425066.1, WP_092426511.1, WP_092427139.1

Subsystem: Sulfur metabolism